11p11.2 copy number variation syndrome
Rattus norvegicus pathway, WikiPathways WP5348
This pathway was inferred from Homo sapiens pathway WP5348.gpml (WP5348_r142466) with a 93.0% conversion rate.
Classified as: disease pathway; Potocki-Shaffer syndrome

The molecular pathways of genes located at the region 11p11.2. A deletion in 11p11.2 can cause the Potocki-Shaffer syndrome (MIM # 601224) which is characterised by malformations in the heart, kidney and urinary tract. The chromosomal location was taken from Kirov et al. 2014 and literature cited there (chr11:43940000-46020000, GRCh37).

Steps of the pathway (the order is not curated; it follows the arrows of the diagram):
1. Tp53 stimulates Cd82 (TP53 controls expression of CD82; PMID 9736732)
2. Tp53 stimulates Tp53i11
3. Cd82 binds Cd19
4. Cd82 binds RT1-DMa (PMID 9759843)
5. Cd82 binds CD4
6. Cd82 binds Cd63 (PMID 9759843)
7. Cd82 binds Cd151
8. Cd82 binds RT1-DMb (PMID 9759843)
9. Cd82 binds Cd53
10. Cd82 binds RT1-Da (PMID 9759843)
11. Cd82 binds Itgb2
12. Cd82 binds Igsf8 (PMID 12750295)
13. Cd82 binds Hbegf
14. Cd82 binds Itga3 (PMID 8757325)
15. Cd82 binds Lgals3bp
16. Cd82 binds Itga4 (PMID 8757325)
17. Cd82 binds Timp1
18. Cd82 binds Itga6 (PMID 8757325)
19. Cd82 binds Ms4a1
20. Cd82 binds Vangl1
21. Cd82 binds Itgb1 (PMID 8757325)
22. Tp53i11 is converted to unknown function
23. Phf21a binds Rest:BHC complex:Phf21a complex (PMID 16140033)
24. Rest:BHC complex:Phf21a complex leads to [Histone modifications] (PMID 16140033)
25. RGD1564664 (C3h11orf96) leads to unknown function
26. Accs binds L-vinylglycine (PMID 11470512)
27. Ext2 stimulates Sdcbp (PMID 22660413)
28. Ext2 stimulates Cd63 (PMID 22660413)
29. Ext2 stimulates Syndecan (PMID 22660413)
30. Ext2 stimulates Ndst1 (PMID 18337501)
31. Ext2 binds Ext1:Ext2 complex (PMID 22660413)
32. Alx4 binds Gli3 (PMID 12455624)
33. Alx4 binds Lef1:Alx4 complex (PMID 11696550)
34. Gli3 inhibits Shh (PMID 12455624)
35. Lef1:Alx4 complex binds N-CAM promoter (PMID 11696550)
36. Tspan18 leads to unknown function
37. Prdm11 leads to transcription regulation exact function unknown
38. Syt13 binds Nrxn1
39. Chst1 stimulates B4galt4 (PMID 9405439, 10642612, 17690104)
40. Chst1 stimulates B3gnt7 (PMID 9405439, 10642612, 17690104)
41. Chst1 stimulates CHST6 (PMID 9405439, 10642612, 17690104)
42. Cry2 inhibits Clock:Arntl (Bmal1) complex (PMID 27864885)
43. Clock:Arntl (Bmal1) complex leads to [Circadian regulation] (PMID 10531061)
44. Mapk8ip1 inhibits [MAPK signalling] (PMID 11562351)
45. Mapk8ip1 stimulates [MAPK signalling] (PMID 11562351)
46. RGD1563263 (Frey1) binds Sppl2c
47. RGD1563263 (Frey1) binds IZUMO1 (PMID 35960805)
48. Pex16 stimulates Pex3 (PMID 10704444)
49. Pex16 stimulates Slc25a17 (St13) (PMID 10704444)
50. Large2 binds B4gat1 (PMID 19587235)
51. Large2 stimulates Alpha-Dystroglycan (PMID 15661757)
52. Alkbh3 needs Fe²⁺
53. (Keratan, 3'-phospho-5'-adenylyl sulfate) is converted to (adenosine 3',5'-bisphosphate, keratan 6'-sulfate) (catalysed by Chst1; PMID 9405439)
54. (an N1-methyladenosine in mRNA, O₂, 2-oxoglutarate) is converted to (formaldehyde, succinate, AMP residue, CO₂) (catalysed by Alkbh3; Rhea 49516; PMID 26863196)
55. Ext1:Ext2 complex needs Mg²⁺
56. GMP (out) is converted to GMP (in) [golgi apparatus] (catalysed by Slc35c1; PMID 27738779)
57. GDP-b-L-fucose (in) [golgi apparatus] is converted to GDP-b-L-fucose (out) (catalysed by Slc35c1; PMID 27738779)
58. O3-(poly[(1→4)-β-D-glucuronosyl-(1→4)-N-acetyl-α-D-glucosaminyl]-(1→4)-β-D-glucuronosyl- (1→3)-β-D-galactosyl-(1→3)-β-D-galactosyl-(1→4)-β-D-xylosyl)-L-serine residue is converted to O3-(N-acetyl-α-D-glucosaminyl-poly[(1→4)-β-D-glucuronosyl-(1→4)-N-acetyl-α-D-glucosaminyl]- (1→4)-β-D-glucuronosyl-(1→3)-β-D-galactosyl-(1→3)-β-D-galactosyl-(1→4)-β-D-xylosyl)-L-serine residue (catalysed by Ext1:Ext2 complex; Rhea 16213)
59. UDP-N-acetyl-alpha-D-glucosamine is converted to UDP (catalysed by Ext1:Ext2 complex; Rhea 16213)

Gene products (56): Itgb2, Shh, Clock, Rest, Chst6, RT1-DMb, Prdm11, Gli3, Itga6, Timp1, Lef1, Igsf8, Sppl2c, RT1-Da, RT1-DMa, Izumo1, Ndst1, Slc35c1, Cd4, Chst1, Cd63, Hbegf, Syt13, Cd53, Cry2, Alkbh3, Cd19, Itga4, Tp53i11, Vangl1, C3h11orf96, Mapk8ip1, Lgals3bp, Cd82, Cd151, Accs, B4galt4, Bmal1, B4gat1, Sdcbp, Ms4a1, Tspan18, Ext2, Phf21a, B3gnt7, Itgb1, Tp53, Itga3, Ext1, Alx4, Nrxn1, Frey1, Pex16, St13, Pex3, Large2

Small molecules: Mg²⁺ (CHEBI:18420), O3-(poly[(1→4)-β-D-glucuronosyl-(1→4)-N-acetyl-α-D-glucosaminyl]-(1→4)-β-D-glucuronosyl- (1→3)-β-D-galactosyl-(1→3)-β-D-galactosyl-(1→4)-β-D-xylosyl)-L-serine residue (ChEBI 132415), adenosine 3',5'-bisphosphate (PubChem-compound 159296), keratan 6'-sulfate (ChEBI 18331), Alpha-Dystroglycan, Keratan (PubChem-compound 446715), an N1-methyladenosine in mRNA (ChEBI 74491), O₂ (CHEBI:15379), 2-oxoglutarate (ChEBI 16810), O3-(N-acetyl-α-D-glucosaminyl-poly[(1→4)-β-D-glucuronosyl-(1→4)-N-acetyl-α-D-glucosaminyl]- (1→4)-β-D-glucuronosyl-(1→3)-β-D-galactosyl-(1→3)-β-D-galactosyl-(1→4)-β-D-xylosyl)-L-serine residue (ChEBI 132416), formaldehyde (CHEBI:16842), Fe²⁺ (CHEBI:29033), L-vinylglycine (PubChem-compound 156126), succinate (CHEBI:30031), UDP (ChEBI 58223), AMP residue (ChEBI 74411), CO₂ (ChEBI 16526), UDP-N-acetyl-alpha-D-glucosamine (ChEBI 57705), 3'-phospho-5'-adenylyl sulfate (DrugBank DB02902), GDP-b-L-fucose (in) (CHEBI:57273), GMP (out) (CHEBI:58115), GDP-b-L-fucose (out) (CHEBI:57273), GMP (in) (CHEBI:58115)

Linked pathways: Circadian regulation; MAPK signalling; Histone modifications
Diagram labels: chr11:43,940,000; heparan synthesis and cartilage formation
Literature for components:
- Itgb2: PMID 10602019
- Timp1: PMID 28030805
- CD4: PMID 7636191
- Hbegf: PMID 10749879
- Cd53: PMID 9862348, 8816400
- Cd19: PMID 25241761, 7636191, 9804823
- Vangl1: PMID 15205336
- Lgals3bp: PMID 20581239
- Cd151: PMID 15492270
- Ms4a1: PMID 8816400
References:
- Kitayama K et al. (2007) Enzymes responsible for synthesis of corneal keratan sulfate glycosaminoglycans. J Biol Chem. PMID 17690104
- Wang J et al. (2011) Toward an understanding of the protein interaction network of the human liver. Mol Syst Biol. PMID 21988832
- Li X et al. (2015) Proteomic analyses reveal distinct chromatin-associated and soluble transcription factor complexes. Mol Syst Biol. PMID 25609649
- Rolland T et al. (2014) A proteome-scale map of the human interactome network. Cell. PMID 25416956
- Torii T et al. (2000) Sulfation of sialyl N-acetyllactosamine oligosaccharides and fetuin oligosaccharides by keratan sulfate Gal-6-sulfotransferase. Glycobiology. PMID 10642612
- Jouannet S et al. (2016) TspanC8 tetraspanins differentially regulate the cleavage of ADAM10 substrates, Notch activation and ADAM10 membrane compartmentalization. Cell Mol Life Sci. PMID 26686862
- Huttlin EL et al. (2017) Architecture of the human interactome defines protein communities and disease networks. Nature. PMID 28514442
- Lee JH et al. (2004) KAI1 COOH-terminal interacting tetraspanin (KITENIN), a member of the tetraspanin family, interacts with KAI1, a tumor metastasis suppressor, and enhances metastasis of cancer. Cancer Res. PMID 15205336
- Kumar R et al. (2017) The STUbL RNF4 regulates protein group SUMOylation by targeting the SUMO conjugation machinery. Nat Commun. PMID 29180619
- Szöllósi J et al. . PMID 8816400
- Mungall AJ et al. (2003) The DNA sequence and analysis of human chromosome 6. Nature. PMID 14574404
- Förster-Fromme K et al. (2017) Functional expression of a human GDP-L-fucose transporter in Escherichia coli. Biotechnol Lett. PMID 27738779
- Zhang XA et al. (2003) EWI2/PGRL associates with the metastasis suppressor KAI1/CD82 and inhibits the migration of prostate cancer cells. Cancer Res. PMID 12750295
- Nassa G et al. (2019) The RNA-mediated estrogen receptor α interactome of hormone-dependent human breast cancer cell nuclei. Sci Data. PMID 31527615
- Hammond C et al. (1998) The tetraspan protein CD82 is a resident of MHC class II compartments where it associates with HLA-DR, -DM, and -DO molecules. J Immunol. PMID 9759843
- Shibagaki N et al. (1999) Overexpression of CD82 on human T cells enhances LFA-1 / ICAM-1-mediated cell-cell adhesion: functional association between CD82 and LFA-1 in T cell activation. Eur J Immunol. PMID 10602019
- Vinayagam A et al. (2011) A directed protein interaction network for investigating intracellularsignal transduction. Sci Signal. PMID 21900206
- Shi P et al. (2020) SUMOylation of DDX39A Alters Binding and Export of Antiviral Transcripts to Control Innate Immunity. J Immunol. PMID 32393512
- Niswander L (2002) Interplay between the molecular signals that control vertebrate limb development. Int J Dev Biol. PMID 12455624
- Nakamura K et al. (2000) Importance of the major extracellular domain of CD9 and the epidermal growth factor (EGF)-like domain of heparin-binding EGF-like growth factor for up-regulation of binding and activity. J Biol Chem. PMID 10749879
- Nichols TC et al. (1998) Gamma-glutamyl transpeptidase, an ecto-enzyme regulator of intracellular redox potential, is a component of TM4 signal transduction complexes. Eur J Immunol. PMID 9862348
- Contreras W et al. (2022) C11orf94/Frey is a key regulator for male fertility by controlling Izumo1 complex assembly. Sci Adv. PMID 35960805
- Sacksteder KA et al. (2000) PEX19 binds multiple peroxisomal membrane proteins, is predominantly cytoplasmic, and is required for peroxisome membrane synthesis. J Cell Biol. PMID 10704444
- Shi YJ et al. (2005) Regulation of LSD1 histone demethylase activity by its associated factors. Mol Cell. PMID 16140033
- Santoso CS et al. (2020) Comprehensive mapping of the human cytokine gene regulatory network. Nucleic Acids Res. PMID 33179750
- Imai T et al. (1995) Molecular analyses of the association of CD4 with two members of the transmembrane 4 superfamily, CD81 and CD82. J Immunol. PMID 7636191
- Presto J et al. (2008) Heparan sulfate biosynthesis enzymes EXT1 and EXT2 affect NDST1 expression and heparan sulfate sulfation. Proc Natl Acad Sci U S A. PMID 18337501
- Zhou B et al. (2004) The palmitoylation of metastasis suppressor KAI1/CD82 is important for its motility- and invasiveness-inhibitory activity. Cancer Res. PMID 15492270
- Ewing RM et al. (2007) Large-scale mapping of human protein-protein interactions by mass spectrometry. Mol Syst Biol. PMID 17353931
- Giurato G et al. (2018) Quantitative mapping of RNA-mediated nuclear estrogen receptor β interactome inhuman breast cancer cells. Sci Data. PMID 29509190
- Yang H et al. (2022) Molecular cloning, characterization, and functional analysis of the uncharacterized C11orf96 gene. BMC Vet Res. PMID 35538492
- Whitmarsh AJ et al. (2001) Requirement of the JIP1 scaffold protein for stress-induced JNK activation. Genes Dev. PMID 11562351
- Brockington M et al. (2005) Localization and functional analysis of the LARGE family of glycosyltransferases: significance for muscular dystrophy. Hum Mol Genet. PMID 15661757
- Suter B et al. (2013) Development and application of a DNA microarray-based yeast two-hybrid system. Nucleic Acids Res. PMID 23275563
- Griffin EA Jr et al. (1999) Light-independent role of CRY1 and CRY2 in the mammalian circadian clock. Science. PMID 10531061
- Tamaki T et al. . PMID 28285135
- Ravasi T et al. (2010) An atlas of combinatorial transcriptional regulation in mouse and man. Cell. PMID 20211142
- Chen TC et al. (2014) Using an in situ proximity ligation assay to systematically profile endogenous protein-protein interactions in a pathway network. J Proteome Res. PMID 25241761
- Fei T et al. (2017) Genome-wide CRISPR screen identifies HNRNPL as a prostate cancer dependency regulating RNA splicing. Proc Natl Acad Sci U S A. PMID 28611215
- Lühn K et al. (2001) The gene defective in leukocyte adhesion deficiency II encodes a putative GDP-fucose transporter. Nat Genet. PMID 11326279
- Ozturk N (2017) Phylogenetic and Functional Classification of the Photolyase/Cryptochrome Family. Photochem Photobiol. PMID 27864885
- Wang P et al. (2019) Impaired plasma membrane localization of ubiquitin ligase complex underlies 3-M syndrome development. J Clin Invest. PMID 31343991
- Wu SF et al. (2020) RIG-I regulates myeloid differentiation by promoting TRIM25-mediated ISGylation. Proc Natl Acad Sci U S A. PMID 32513696
- Sokolina K et al. (2017) Systematic protein-protein interaction mapping for clinically relevant human GPCRs. Mol Syst Biol. PMID 28298427
- Gupta GD et al. (2015) A Dynamic Protein Interaction Landscape of the Human Centrosome-Cilium Interface. Cell. PMID 26638075
- Baietti MF et al. (2012) Syndecan-syntenin-ALIX regulates the biogenesis of exosomes. Nat Cell Biol. PMID 22660413
- Marcon E et al. (2014) Human-chromatin-related protein interactions identify a demethylase complex required for chromosome segregation. Cell Rep. PMID 24981860
- Bao X et al. (2009) Tumor suppressor function of laminin-binding alpha-dystroglycan requires a distinct beta3-N-acetylglucosaminyltransferase. Proc Natl Acad Sci U S A. PMID 19587235
- Van Quickelberghe E et al. (2018) A protein-protein interaction map of the TNF-induced NF-κB signal transduction pathway. Sci Data. PMID 30561431
- Mashimo T et al. (1998) The expression of the KAI1 gene, a tumor metastasis suppressor, is directly activated by p53. Proc Natl Acad Sci U S A. PMID 9736732
- Nakamura K et al. (2019) H4K20me0 recognition by BRCA1-BARD1 directs homologous recombination to sister chromatids. Nat Cell Biol. PMID 30804502
- Stelzl U et al. (2005) A human protein-protein interaction network: a resource for annotating the proteome. Cell. PMID 16169070
- Cho NH et al. (2022) OpenCell: Endogenous tagging for the cartography of human cellular organization. Science. PMID 35271311
- Zhang J et al. (2017) TIMP-1 and CD82, a promising combined evaluation marker for PDAC. Oncotarget. PMID 28030805
- Boras K et al. (2002) Alx4 binding to LEF-1 regulates N-CAM promoter activity. J Biol Chem. PMID 11696550
- Luck K et al. (2020) A reference map of the human binary protein interactome. Nature. PMID 32296183
- Fragoza R et al. (2019) Extensive disruption of protein interactions by genetic variants across the allele frequency spectrum in human populations. Nat Commun. PMID 31515488
- Lee JH et al. (2010) Glycoprotein 90K, downregulated in advanced colorectal cancer tissues, interacts with CD9/CD82 and suppresses the Wnt/beta-catenin signal via ISGylation of beta-catenin. Gut. PMID 20581239
- Koch KA et al. (2001) The human cDNA for a homologue of the plant enzyme 1-aminocyclopropane-1-carboxylate synthase encodes a protein lacking that activity. Gene. PMID 11470512
- Huttlin EL et al. (2021) Dual proteome-scale networks reveal cell-specific remodeling of the human interactome. Cell. PMID 33961781
- Mannion BA et al. (1996) Transmembrane-4 superfamily proteins CD81 (TAPA-1), CD82, CD63, and CD53 specifically associated with integrin alpha 4 beta 1 (CD49d/CD29). J Immunol. PMID 8757325
- Fukuta M et al. (1997) Molecular cloning and characterization of human keratan sulfate Gal-6-sulfotransferase. J Biol Chem. PMID 9405439
- Horváth G et al. (1998) CD19 is linked to the integrin-associated tetraspans CD9, CD81, and CD82. J Biol Chem. PMID 9804823
- Dominissini D et al. (2016) The dynamic N(1)-methyladenosine methylome in eukaryotic messenger RNA. Nature. PMID 26863196
- Yue Y et al. (2018) VIRMA mediates preferential m(6)A mRNA methylation in 3'UTR and near stop codon and associates with alternative polyadenylation. Cell Discov. PMID 29507755